Organism: Spirodela polyrhiza
Source: MapMan bin assignment (MapMan store resource 545)

Genes assigned to this bin (1):
- spipo11g0063500

MapMan bin: RNA processing > organelle machinery > RNA modification > C-to-U RNA editing > PPR-type RNA editing factor activities > RNA editing factor (MEF12)
Identifier: 16.6.2.2.4.10
Parent bin: RNA processing > organelle machinery > RNA modification > C-to-U RNA editing > PPR-type RNA editing factor activities
